EMBL GEMs Methylocella silvestris BL2: TCA cycle
Organism: Methylocella silvestris BL2
3 reactions and 5 genes.
The model file names no subsystems; reactions are grouped by the subsystem or pathway that their identifiers have in BiGG, VMH, KEGG or MetaCyc, so a group may be only a fragment of its pathway.

1. Pyruvate carboxylase (PC), EC 6.4.1.1
   ATP + Bicarbonate + Pyruvate -> ADP + H+ + Oxaloacetate + Phosphate  (cytosol)
   Genes: WP_012590395.1

2. Pyruvate dehydrogenase (dihydrolipoamide dehydrogenase) reversible (PDHcr), EC 1.8.1.4
   NAD+ + Dihydrolipoamide -> H+ + NADH + Lipoamide  (cytosol)
   Genes: WP_012589564.1 or WP_012591500.1 or WP_012591862.1

3. Oxoglutarate dehydrogenase (lipoamide) (AKGDa), EC 1.2.4.2
   2-Oxoglutarate + H+ + Lipoamide <-> CO2 + S Succinyldihydrolipoamide  (cytosol)
   Genes: WP_012591498.1

Genes: WP_012591498.1, WP_012590395.1, WP_012589564.1, WP_012591500.1, WP_012591862.1